L-homocysteine biosynthesis in Chryseolinea serpens

Class: Amino-acid biosynthesis. Proteins placed by automatic annotation (unreviewed entries).

Sub-pathway: L-homocysteine from S-adenosyl-L-homocysteine
Step 1 of 1: adenosylhomocysteinase (EC 3.13.2.1). Genes: ahcY (SAMN04488109_1744, A0A1M5MHI7)
  S-adenosyl-L-homocysteine + H2O = L-homocysteine + adenosine [RHEA:21708]
